Propanoate metabolism - Sinorhizobium alkalisoli
KEGG pathway eak00640
Organism: Sinorhizobium alkalisoli (Prokaryotes > Bacteria > Alphaproteobacteria > Sinorhizobium)
The steps and any description are KEGG's general ones. This genome's genes are matched to them by orthology.
Class: Metabolism > Carbohydrate metabolism

Propanoyl-CoA metabolism, propanoyl-CoA => succinyl-CoA (module M00741, complete in this genome):
Step 1: Propanoyl-CoA => (S)-Methylmalonyl-CoA. ATP + Propanoyl-CoA + HCO3- <=> ADP + Orthophosphate + (S)-Methylmalonyl-CoA (R01859, EC 6.4.1.3). Catalysed by propionyl-CoA carboxylase alpha subunit: EKH55_3727; propionyl-CoA carboxylase beta subunit: EKH55_3725.
Step 2: (S)-Methylmalonyl-CoA <=> (R)-Methylmalonyl-CoA. (R)-Methylmalonyl-CoA <=> (S)-Methylmalonyl-CoA (R02765, EC 5.1.99.1). Catalysed by methylmalonyl-CoA/ethylmalonyl-CoA epimerase: EKH55_1041.
Step 3: (R)-Methylmalonyl-CoA <=> Succinyl-CoA (R00833, EC 5.4.99.2). Catalysed by methylmalonyl-CoA mutase: EKH55_3728.

Dimethylsulfoniopropionate (DMSP) degradation, cleavage pathway, DMSP => acetyl-CoA (module M00991, partly present):
Step 1: S,S-Dimethyl-beta-propiothetin => Dimethyl sulfide + 3-Hydroxypropanoate. S,S-Dimethyl-beta-propiothetin + H2O <=> Dimethyl sulfide + 3-Hydroxypropanoate (R13452). Catalysed by DMSP lyase: EKH55_5110.
Step 2: 3-Hydroxypropanoate => 3-Oxopropanoate. Reaction R13457. No gene is listed for this step.
Step 3: 3-Oxopropanoate => Acetyl-CoA. 3-Oxopropanoate + CoA + NAD+ <=> Acetyl-CoA + CO2 + NADH + H+ (R00705, EC 1.2.1.18, 1.2.1.27). Catalysed by malonate-semialdehyde dehydrogenase (acetylating) / methylmalonate-semialdehyde dehydrogenase: EKH55_0313. Alternatively: 3-Oxopropanoate + CoA + NADP+ <=> Acetyl-CoA + CO2 + NADPH + H+ (R00706, EC 1.2.1.18). Catalysed by malonate-semialdehyde dehydrogenase (acetylating) / methylmalonate-semialdehyde dehydrogenase: EKH55_0313.

Further reactions:
  Propenoyl-CoA <=> 3-Hydroxypropionyl-CoA. 3-Hydroxypropionyl-CoA <=> Propenoyl-CoA + H2O (R03045, EC 4.2.1.17). Catalysed by enoyl-CoA hydratase: EKH55_3613; 3-hydroxyacyl-CoA dehydrogenase / enoyl-CoA hydratase / 3-hydroxybutyryl-CoA epimerase: EKH55_0138.
  (Z)-But-2-ene-1,2,3-tricarboxylate <=> (2S,3R)-3-Hydroxybutane-1,2,3-tricarboxylate. (2S,3R)-3-Hydroxybutane-1,2,3-tricarboxylate <=> (Z)-But-2-ene-1,2,3-tricarboxylate + H2O (R04425, EC 4.2.1.99). Catalysed by aconitate hydratase A / 2-methylisocitrate dehydratase: EKH55_3160.
  (2S,3R)-3-Hydroxybutane-1,2,3-tricarboxylate <=> Succinate. (2S,3R)-3-Hydroxybutane-1,2,3-tricarboxylate <=> Pyruvate + Succinate (R00409, EC 4.1.3.30). Catalysed by isocitrate/methylisocitrate lyase: EKH55_0301.
  Propanoyl-CoA <=> Propionyladenylate. Propionyladenylate + CoA <=> AMP + Propanoyl-CoA (R00926, EC 6.2.1.1, 6.2.1.17). Catalysed by acetyl-CoA synthetase: EKH55_2591, EKH55_3254, EKH55_5840; propionyl-CoA synthetase: EKH55_3256.
  Propionyladenylate <=> Propanoate. ATP + Propanoate <=> Diphosphate + Propionyladenylate (R01354, EC 6.2.1.1, 6.2.1.17). Catalysed by acetyl-CoA synthetase: EKH55_2591, EKH55_3254, EKH55_5840; propionyl-CoA synthetase: EKH55_3256.
  Propanoyl phosphate <=> Propanoyl-CoA. Propanoyl-CoA + Orthophosphate <=> Propanoyl phosphate + CoA (R00921, EC 2.3.1.8). Catalysed by phosphate acetyltransferase: EKH55_5351.
  Thiamin diphosphate + 2-Oxobutanoate => 2-(alpha-Hydroxypropyl)thiamine diphosphate. 2-Oxobutanoate + Thiamin diphosphate <=> 2-(alpha-Hydroxypropyl)thiamine diphosphate + CO2 (R10996, EC 1.2.4.4). Catalysed by 2-oxoisovalerate dehydrogenase E1 component subunit alpha: EKH55_2885; 2-oxoisovalerate dehydrogenase E1 component subunit beta: EKH55_2886; 2-oxoisovalerate dehydrogenase E1 component: EKH55_4840.
  2-(alpha-Hydroxypropyl)thiamine diphosphate + Enzyme N6-(lipoyl)lysine <=> Enzyme N6-(S-propyldihydrolipoyl)lysine + Thiamin diphosphate (R10997, EC 1.2.4.4). Catalysed by 2-oxoisovalerate dehydrogenase E1 component subunit alpha: EKH55_2885; 2-oxoisovalerate dehydrogenase E1 component subunit beta: EKH55_2886; 2-oxoisovalerate dehydrogenase E1 component: EKH55_4840.
  Enzyme N6-(S-propyldihydrolipoyl)lysine => Enzyme N6-(dihydrolipoyl)lysine + Propanoyl-CoA. Propanoyl-CoA + Enzyme N6-(dihydrolipoyl)lysine <=> CoA + Enzyme N6-(S-propyldihydrolipoyl)lysine (R10998, EC 2.3.1.168). Catalysed by 2-oxoisovalerate dehydrogenase E2 component (dihydrolipoyl transacylase): EKH55_2887.
  Enzyme N6-(dihydrolipoyl)lysine => Enzyme N6-(lipoyl)lysine. Enzyme N6-(dihydrolipoyl)lysine + NAD+ <=> Enzyme N6-(lipoyl)lysine + NADH + H+ (R07618, EC 1.8.1.4). Catalysed by dihydrolipoyl dehydrogenase: EKH55_1224, EKH55_2888, EKH55_3006.
  Propanoate <=> Propanoyl-CoA. Acetyl-CoA + Propanoate <=> Acetate + Propanoyl-CoA (R00928, EC 2.8.3.1). Catalysed by propionate CoA-transferase: EKH55_3234.
  Propanoate <=> Propanoyl phosphate. ATP + Propanoate <=> ADP + Propanoyl phosphate (R01353, EC 2.7.2.1). Catalysed by acetate kinase: EKH55_5350.
  3-Oxopropanoate <=> beta-Alanine. L-Alanine + 3-Oxopropanoate <=> Pyruvate + beta-Alanine (R00907, EC 2.6.1.18). Catalysed by beta-alanine--pyruvate transaminase: EKH55_2402, EKH55_3223.
  beta-Alanine <=> 3-Oxopropanoate. beta-Alanine + 2-Oxoglutarate <=> 3-Oxopropanoate + L-Glutamate (R00908, EC 2.6.1.19). Catalysed by 4-aminobutyrate aminotransferase: EKH55_5244.
  Acetyl-CoA => Malonyl-CoA. ATP + Acetyl-CoA + HCO3- <=> ADP + Orthophosphate + Malonyl-CoA (R00742, EC 6.4.1.2). Catalysed by acetyl-CoA carboxylase, biotin carboxylase subunit: EKH55_1079, EKH55_4546; acetyl-CoA carboxylase carboxyl transferase subunit alpha: EKH55_2638; acetyl-CoA carboxylase carboxyl transferase subunit beta: EKH55_3300; acetyl-CoA carboxylase biotin carboxyl carrier protein: EKH55_1080, EKH55_4544.
  Malonyl-CoA => Acetyl-CoA. Malonyl-CoA <=> Acetyl-CoA + CO2 (R00233, EC 4.1.1.9). Catalysed by malonyl-CoA decarboxylase: EKH55_4358.
  (S)-Methylmalonate semialdehyde => Propanoyl-CoA. (S)-Methylmalonate semialdehyde + CoA + NAD+ <=> Propanoyl-CoA + CO2 + NADH + H+ (R00935, EC 1.2.1.27). Catalysed by malonate-semialdehyde dehydrogenase (acetylating) / methylmalonate-semialdehyde dehydrogenase: EKH55_0313.
  Succinate <=> Succinyl-CoA. ATP + Succinate + CoA <=> ADP + Orthophosphate + Succinyl-CoA (R00405, EC 6.2.1.5). Catalysed by succinyl-CoA synthetase alpha subunit: EKH55_3012; succinyl-CoA synthetase beta subunit: EKH55_3013.
  Glycerone phosphate => Methylglyoxal. Glycerone phosphate <=> Methylglyoxal + Orthophosphate (R01016, EC 4.2.3.3). Catalysed by methylglyoxal synthase: EKH55_3435.
  (S)-Lactate <=> Lactoyl-CoA. Lactoyl-CoA + Propanoate <=> (S)-Lactate + Propanoyl-CoA (R01449, EC 2.8.3.1). Catalysed by propionate CoA-transferase: EKH55_3234.

Compounds on the reference map, across all species:
Acetyl-CoA; Oxaloacetate; Succinate; Thiamin diphosphate; Malonyl-CoA; Succinyl-CoA; beta-Alanine; Propanoyl-CoA; 2-Oxobutanoate; Glycerone phosphate; Propanoate; (S)-Lactate; 3-Oxopropanoate; (S)-Lactaldehyde; Propanal; Acrylic acid; Methylglyoxal; Propane-1,2-diol; (S)-Methylmalonyl-CoA; Propynoate; Lactoyl-CoA; Propenoyl-CoA; 3-Hydroxypropanoate; (R)-Methylmalonyl-CoA; Methylmalonate; 2-Methylcitrate; beta-Alanyl-CoA; Propanoyl phosphate; (Z)-But-2-ene-1,2,3-tricarboxylate; (2S,3R)-3-Hydroxybutane-1,2,3-tricarboxylate; Hydroxyacetone; 3-Hydroxypropionyl-CoA; Propane-1-ol; Propionyladenylate; 2-Hydroxybutanoic acid; 3-Oxopropionyl-CoA; (S)-Methylmalonate semialdehyde; Enzyme N6-(lipoyl)lysine; Enzyme N6-(dihydrolipoyl)lysine; 2-(alpha-Hydroxypropyl)thiamine diphosphate; Enzyme N6-(S-propyldihydrolipoyl)lysine; 2-Methyl-trans-aconitate

Modules complete in this genome:
  Propanoyl-CoA metabolism, propanoyl-CoA => succinyl-CoA (M00741)

Related pathways:
  Glycolysis / Gluconeogenesis; Citrate cycle (TCA cycle); Glycine, serine and threonine metabolism; Cysteine and methionine metabolism; Valine, leucine and isoleucine degradation; beta-Alanine metabolism; Pyruvate metabolism; C5-Branched dibasic acid metabolism; Pantothenate and CoA biosynthesis
